# Vitamin B6 metabolism - Candidatus Nitrospira inopinata
KEGG pathway nio00750
Organism: Candidatus Nitrospira inopinata (Prokaryotes > Bacteria > Nitrospirota > Nitrospira)
Derived from the reference map by orthology, which does not show that the pathway is active here.
Class: Metabolism > Metabolism of cofactors and vitamins

Reactions:
  O-Phospho-4-hydroxy-L-threonine => 2-Amino-3-oxo-4-phosphonooxybutyrate. O-Phospho-4-hydroxy-L-threonine + NAD+ <=> 2-Amino-3-oxo-4-phosphonooxybutyrate + NADH + H+ (R05681, EC 1.1.1.262). Catalysed by 4-hydroxythreonine-4-phosphate dehydrogenase: pdxA (NITINOP_1198).
  2-Amino-3-oxo-4-phosphonooxybutyrate => 3-Amino-2-oxopropyl phosphate. 2-Amino-3-oxo-4-phosphonooxybutyrate <=> 3-Amino-2-oxopropyl phosphate + CO2 (R07406, EC 1.1.1.262). Catalysed by 4-hydroxythreonine-4-phosphate dehydrogenase: pdxA.
  3-Amino-2-oxopropyl phosphate => Pyridoxine phosphate. 3-Amino-2-oxopropyl phosphate + 1-Deoxy-D-xylulose 5-phosphate <=> Pyridoxine phosphate + Orthophosphate + 2 H2O (R05838, EC 2.6.99.2). Catalysed by pyridoxine 5-phosphate synthase: pdxJ (NITINOP_0773).
  O-Phospho-4-hydroxy-L-threonine => 4-Hydroxy-L-threonine. O-Phospho-4-hydroxy-L-threonine + H2O <=> 4-Hydroxy-L-threonine + Orthophosphate (R05086, EC 4.2.3.1). Catalysed by threonine synthase: thrC (NITINOP_0769), thrC (NITINOP_3043).
